# Aminoacyl-tRNA biosynthesis - Neurospora tetrasperma
KEGG pathway nte00970
Organism: Neurospora tetrasperma (Eukaryotes > Fungi > Ascomycetes > Sordariomycetes)
Derived from the reference map by orthology, which does not show that the pathway is active here.
Class: Genetic Information Processing > Translation

[Reactions]
- L-Tyrosine => L-Tyrosyl-tRNA(Tyr). ATP + L-Tyrosine + tRNA(Tyr) <=> AMP + Diphosphate + L-Tyrosyl-tRNA(Tyr) (R02918, EC 6.1.1.1). Catalysed by tyrosyl-tRNA synthetase: NEUTE1DRAFT_36756 (NEUTE1DRAFT36756), NEUTE1DRAFT_92721 (NEUTE1DRAFT92721).
- L-Alanine => L-Alanyl-tRNA. ATP + L-Alanine + tRNA(Ala) <=> AMP + Diphosphate + L-Alanyl-tRNA (R03038, EC 6.1.1.7). Catalysed by alanyl-tRNA synthetase: NEUTE1DRAFT_126487 (NEUTE1DRAFT126487).
- L-Arginine => L-Arginyl-tRNA(Arg). ATP + L-Arginine + tRNA(Arg) <=> AMP + Diphosphate + L-Arginyl-tRNA(Arg) (R03646, EC 6.1.1.19). Catalysed by arginyl-tRNA synthetase: NEUTE1DRAFT_64107 (NEUTE1DRAFT64107).
- L-Asparagine => L-Asparaginyl-tRNA(Asn). ATP + L-Asparagine + tRNA(Asn) <=> AMP + Diphosphate + L-Asparaginyl-tRNA(Asn) (R03648, EC 6.1.1.22). Catalysed by asparaginyl-tRNA synthetase: NEUTE1DRAFT_66484 (NEUTE1DRAFT66484), NEUTE1DRAFT_81139 (NEUTE1DRAFT81139).
- L-Asparaginyl-tRNA(Asn) => L-Aspartyl-tRNA(Asn). L-Asparaginyl-tRNA(Asn) + L-Glutamate + Orthophosphate + ADP <=> L-Aspartyl-tRNA(Asn) + L-Glutamine + ATP + H2O (R04212, EC 6.3.5.6). Catalysed by aspartyl-tRNA(Asn)/glutamyl-tRNA(Gln) amidotransferase subunit A: NEUTE1DRAFT_93126 (NEUTE1DRAFT93126); aspartyl-tRNA(Asn)/glutamyl-tRNA(Gln) amidotransferase subunit B: NEUTE1DRAFT_123580 (NEUTE1DRAFT123580).
- L-Cysteine => L-Cysteinyl-tRNA(Cys). ATP + L-Cysteine + tRNA(Cys) <=> AMP + Diphosphate + L-Cysteinyl-tRNA(Cys) (R03650, EC 6.1.1.16). Catalysed by cysteinyl-tRNA synthetase: NEUTE1DRAFT_87363 (NEUTE1DRAFT87363).
- L-Glutamine => Glutaminyl-tRNA. ATP + L-Glutamine + tRNA(Gln) <=> AMP + Diphosphate + Glutaminyl-tRNA (R03652, EC 6.1.1.18). Catalysed by glutaminyl-tRNA synthetase: NEUTE1DRAFT_78273 (NEUTE1DRAFT78273).
- Glutaminyl-tRNA => L-Glutamyl-tRNA(Gln). Glutaminyl-tRNA + L-Glutamate + Orthophosphate + ADP <=> L-Glutamyl-tRNA(Gln) + L-Glutamine + ATP + H2O (R03905, EC 6.3.5.7). Catalysed by aspartyl-tRNA(Asn)/glutamyl-tRNA(Gln) amidotransferase subunit A: NEUTE1DRAFT_93126; aspartyl-tRNA(Asn)/glutamyl-tRNA(Gln) amidotransferase subunit B: NEUTE1DRAFT_123580.
- Glycine => Glycyl-tRNA(Gly). ATP + Glycine + tRNA(Gly) <=> AMP + Diphosphate + Glycyl-tRNA(Gly) (R03654, EC 6.1.1.14). Catalysed by glycyl-tRNA synthetase: NEUTE1DRAFT_94965 (NEUTE1DRAFT94965).
- L-Histidine => L-Histidyl-tRNA(His). ATP + L-Histidine + tRNA(His) <=> AMP + Diphosphate + L-Histidyl-tRNA(His) (R03655, EC 6.1.1.21). Catalysed by histidyl-tRNA synthetase: NEUTE1DRAFT_46170 (NEUTE1DRAFT46170).
- L-Isoleucine => L-Isoleucyl-tRNA(Ile). ATP + L-Isoleucine + tRNA(Ile) <=> AMP + Diphosphate + L-Isoleucyl-tRNA(Ile) (R03656, EC 6.1.1.5). Catalysed by isoleucyl-tRNA synthetase: NEUTE1DRAFT_125685 (NEUTE1DRAFT125685), NEUTE1DRAFT_66205 (NEUTE1DRAFT66205).
- L-Leucine => L-Leucyl-tRNA. ATP + L-Leucine + tRNA(Leu) <=> AMP + Diphosphate + L-Leucyl-tRNA (R03657, EC 6.1.1.4). Catalysed by leucyl-tRNA synthetase: NEUTE1DRAFT_76848 (NEUTE1DRAFT76848), NEUTE1DRAFT_83020 (NEUTE1DRAFT83020).
- L-Lysine => L-Lysyl-tRNA. ATP + L-Lysine + tRNA(Lys) <=> AMP + Diphosphate + L-Lysyl-tRNA (R03658, EC 6.1.1.6). Catalysed by lysyl-tRNA synthetase, class II: NEUTE1DRAFT_125697 (NEUTE1DRAFT125697), NEUTE1DRAFT_87826 (NEUTE1DRAFT87826).
- L-Methionine => L-Methionyl-tRNA. ATP + L-Methionine + tRNA(Met) <=> AMP + Diphosphate + L-Methionyl-tRNA (R03659, EC 6.1.1.10). Catalysed by methionyl-tRNA synthetase: NEUTE1DRAFT_120205 (NEUTE1DRAFT120205), NEUTE1DRAFT_132408 (NEUTE1DRAFT132408).
- L-Methionyl-tRNA + 10-Formyltetrahydrofolate <=> Tetrahydrofolate + N-Formylmethionyl-tRNA (R03940, EC 2.1.2.9). Catalysed by methionyl-tRNA formyltransferase: NEUTE1DRAFT_119463 (NEUTE1DRAFT119463).
- L-Phenylalanine => L-Phenylalanyl-tRNA(Phe). ATP + L-Phenylalanine + tRNA(Phe) <=> AMP + Diphosphate + L-Phenylalanyl-tRNA(Phe) (R03660, EC 6.1.1.20). Catalysed by phenylalanyl-tRNA synthetase alpha chain: NEUTE1DRAFT_118326 (NEUTE1DRAFT118326), NEUTE1DRAFT_122886 (NEUTE1DRAFT122886); phenylalanyl-tRNA synthetase beta chain: NEUTE1DRAFT_149132 (NEUTE1DRAFT149132).
- L-Proline => L-Prolyl-tRNA(Pro). ATP + L-Proline + tRNA(Pro) <=> AMP + Diphosphate + L-Prolyl-tRNA(Pro) (R03661, EC 6.1.1.15). Catalysed by prolyl-tRNA synthetase: NEUTE1DRAFT_116491 (NEUTE1DRAFT116491), NEUTE1DRAFT_91576 (NEUTE1DRAFT91576).
- L-Serine => L-Seryl-tRNA(Ser). ATP + L-Serine + tRNA(Ser) <=> AMP + Diphosphate + L-Seryl-tRNA(Ser) (R03662, EC 6.1.1.11). Catalysed by seryl-tRNA synthetase: NEUTE1DRAFT_119655 (NEUTE1DRAFT119655), NEUTE1DRAFT_66218 (NEUTE1DRAFT66218).
- L-Threonine => L-Threonyl-tRNA(Thr). ATP + L-Threonine + tRNA(Thr) <=> AMP + Diphosphate + L-Threonyl-tRNA(Thr) (R03663, EC 6.1.1.3). Catalysed by threonyl-tRNA synthetase: NEUTE1DRAFT_126151 (NEUTE1DRAFT126151), NEUTE1DRAFT_86026 (NEUTE1DRAFT86026).
- L-Tryptophan => L-Tryptophanyl-tRNA(Trp). ATP + L-Tryptophan + tRNA(Trp) <=> AMP + Diphosphate + L-Tryptophanyl-tRNA(Trp) (R03664, EC 6.1.1.2). Catalysed by tryptophanyl-tRNA synthetase: NEUTE1DRAFT_149131 (NEUTE1DRAFT149131).
- L-Valine => L-Valyl-tRNA(Val). ATP + L-Valine + tRNA(Val) <=> AMP + Diphosphate + L-Valyl-tRNA(Val) (R03665, EC 6.1.1.9). Catalysed by valyl-tRNA synthetase: NEUTE1DRAFT_132647 (NEUTE1DRAFT132647).
- L-Aspartate => L-Aspartyl-tRNA(Asp). tRNA(Asp) + L-Aspartate + ATP <=> L-Aspartyl-tRNA(Asp) + Diphosphate + AMP (R05577, EC 6.1.1.12). Catalysed by aspartyl-tRNA synthetase: NEUTE1DRAFT_92035 (NEUTE1DRAFT92035); aspartyl-tRNA synthetase: NEUTE1DRAFT_90126 (NEUTE1DRAFT90126); ergosteryl-3beta-O-L-aspartate synthase: NEUTE1DRAFT_86925 (NEUTE1DRAFT86925).
- L-Glutamate => L-Glutamyl-tRNA(Glu). tRNA(Glu) + L-Glutamate + ATP <=> L-Glutamyl-tRNA(Glu) + Diphosphate + AMP (R05578, EC 6.1.1.17). Catalysed by glutamyl-tRNA synthetase: NEUTE1DRAFT_128097 (NEUTE1DRAFT128097).
- L-Serine => L-Seryl-tRNA(Sec). ATP + L-Serine + tRNA(Sec) <=> AMP + Diphosphate + L-Seryl-tRNA(Sec) (R08218, EC 6.1.1.11). Catalysed by seryl-tRNA synthetase: NEUTE1DRAFT_119655, NEUTE1DRAFT_66218.
